Erythritol degradation in Acidisphaera rubrifaciens HS-AP3

Class: Carbohydrate metabolism. Proteins placed by automatic annotation (unreviewed entries).

Member: L-erythrulose-1-phosphate isomerase (EC 5.3.1.33). Genes: tpiA (Asru_0044_03, A0A0D6P2L6)
  L-erythrulose 1-phosphate = D-erythrulose 4-phosphate [RHEA:49588]
